Organism: Lonicera japonica
Source: MapMan bin assignment (PLAZA 5.0)

Genes assigned to this bin (1):
- Lj9A629T105

MapMan bin: DNA damage response > homologous recombination repair (HR) > ssDNA endonuclease (COM1/SAE2)
Identifier: 14.3.7
Parent bin: DNA damage response > homologous recombination repair (HR)
